Pathway: Pinene, camphor and geraniol degradation - Spirosoma foliorum
KEGG pathway sfol00907
Organism: Spirosoma foliorum (Prokaryotes > Bacteria > Bacteroidota > Spirosoma)
The steps and any description are KEGG's general ones. This genome's genes are matched to them by orthology.
Class: Metabolism > Metabolism of terpenoids and polyketides

## Reactions
* 3-Hydroxy-3-(4-methylpent-3-en-1-yl)glutaryl-CoA => 7-Methyl-3-oxo-6-octenoyl-CoA. 3-Hydroxy-3-(4-methylpent-3-en-1-yl)glutaryl-CoA <=> 7-Methyl-3-oxo-6-octenoyl-CoA + Acetate (R08090, EC 4.1.3.4). Catalysed by hydroxymethylglutaryl-CoA lyase: H3H32_19735.
* 7-Methyl-3-oxo-6-octenoyl-CoA => 5-Methylhex-4-enoyl-CoA. 7-Methyl-3-oxo-6-octenoyl-CoA + CoA <=> 5-Methylhex-4-enoyl-CoA + Acetyl-CoA (R08091, EC 2.3.1.16). Catalysed by acetyl-CoA acyltransferase: H3H32_29365.
* (2E)-5-Methylhexa-2,4-dienoyl-CoA => 3-Hydroxy-5-methylhex-4-enoyl-CoA. (2E)-5-Methylhexa-2,4-dienoyl-CoA + H2O <=> 3-Hydroxy-5-methylhex-4-enoyl-CoA (R08093, EC 4.2.1.17). Catalysed by 3-hydroxyacyl-CoA dehydrogenase / enoyl-CoA hydratase / 3-hydroxybutyryl-CoA epimerase: H3H32_28025.
* 3-Hydroxy-5-methylhex-4-enoyl-CoA => 5-Methyl-3-oxo-4-hexenoyl-CoA. 3-Hydroxy-5-methylhex-4-enoyl-CoA + NAD+ <=> 5-Methyl-3-oxo-4-hexenoyl-CoA + NADH + H+ (R08094, EC 1.1.1.35). Catalysed by 3-hydroxyacyl-CoA dehydrogenase / enoyl-CoA hydratase / 3-hydroxybutyryl-CoA epimerase: H3H32_28025.
* 5-Methyl-3-oxo-4-hexenoyl-CoA => 3-Methylcrotonyl-CoA. 5-Methyl-3-oxo-4-hexenoyl-CoA + CoA <=> 3-Methylcrotonyl-CoA + Acetyl-CoA (R08095, EC 2.3.1.16). Catalysed by acetyl-CoA acyltransferase: H3H32_29365.
* cis-2-Methyl-5-isopropylhexa-2,5-dienoyl-CoA => 3-Hydroxy-2,6-dimethyl-5-methylene-heptanoyl-CoA. cis-2-Methyl-5-isopropylhexa-2,5-dienoyl-CoA + H2O <=> 3-Hydroxy-2,6-dimethyl-5-methylene-heptanoyl-CoA (R06411, EC 4.2.1.17). Catalysed by 3-hydroxyacyl-CoA dehydrogenase / enoyl-CoA hydratase / 3-hydroxybutyryl-CoA epimerase: H3H32_28025.
* trans-2-Methyl-5-isopropylhexa-2,5-dienoyl-CoA => 3-Hydroxy-2,6-dimethyl-5-methylene-heptanoyl-CoA. trans-2-Methyl-5-isopropylhexa-2,5-dienoyl-CoA + H2O <=> 3-Hydroxy-2,6-dimethyl-5-methylene-heptanoyl-CoA (R06412, EC 4.2.1.17). Catalysed by 3-hydroxyacyl-CoA dehydrogenase / enoyl-CoA hydratase / 3-hydroxybutyryl-CoA epimerase: H3H32_28025.
